Pathway: Fatty acid degradation - Riemerella columbina
KEGG pathway rcl00071
Organism: Riemerella columbina (Prokaryotes > Bacteria > Bacteroidota > Riemerella)
The steps and any description are KEGG's general ones. This genome's genes are matched to them by orthology.
Class: Metabolism > Lipid metabolism

[Reactions]
- (S)-3-Hydroxyhexadecanoyl-CoA <=> 3-Oxopalmitoyl-CoA. (S)-3-Hydroxyhexadecanoyl-CoA + NAD+ <=> 3-Oxopalmitoyl-CoA + NADH + H+ (R04737, EC 1.1.1.35). Catalysed by 3-hydroxyacyl-CoA dehydrogenase: NYR17_05440.
- 3-Oxopalmitoyl-CoA <=> Tetradecanoyl-CoA + Acetyl-CoA. Tetradecanoyl-CoA + Acetyl-CoA <=> CoA + 3-Oxopalmitoyl-CoA (R03991, EC 2.3.1.16). Catalysed by acetyl-CoA acyltransferase: NYR17_05435.
- (S)-3-Hydroxytetradecanoyl-CoA <=> 3-Oxotetradecanoyl-CoA. (S)-3-Hydroxytetradecanoyl-CoA + NAD+ <=> 3-Oxotetradecanoyl-CoA + NADH (R04739, EC 1.1.1.35). Catalysed by 3-hydroxyacyl-CoA dehydrogenase: NYR17_05440.
- 3-Oxotetradecanoyl-CoA <=> Lauroyl-CoA + Acetyl-CoA. Lauroyl-CoA + Acetyl-CoA <=> CoA + 3-Oxotetradecanoyl-CoA (R03858, EC 2.3.1.16). Catalysed by acetyl-CoA acyltransferase: NYR17_05435.
- (S)-3-Hydroxydodecanoyl-CoA <=> 3-Oxododecanoyl-CoA. (S)-3-Hydroxydodecanoyl-CoA + NAD+ <=> 3-Oxododecanoyl-CoA + NADH + H+ (R04741, EC 1.1.1.35). Catalysed by 3-hydroxyacyl-CoA dehydrogenase: NYR17_05440.
- 3-Oxododecanoyl-CoA <=> Decanoyl-CoA + Acetyl-CoA. Decanoyl-CoA + Acetyl-CoA <=> CoA + 3-Oxododecanoyl-CoA (R04742, EC 2.3.1.16). Catalysed by acetyl-CoA acyltransferase: NYR17_05435.
- (S)-Hydroxydecanoyl-CoA <=> 3-Oxodecanoyl-CoA. (S)-Hydroxydecanoyl-CoA + NAD+ <=> 3-Oxodecanoyl-CoA + NADH + H+ (R04743, EC 1.1.1.35). Catalysed by 3-hydroxyacyl-CoA dehydrogenase: NYR17_05440.
- 3-Oxodecanoyl-CoA <=> Octanoyl-CoA + Acetyl-CoA. Octanoyl-CoA + Acetyl-CoA <=> CoA + 3-Oxodecanoyl-CoA (R03778, EC 2.3.1.16). Catalysed by acetyl-CoA acyltransferase: NYR17_05435.
- (S)-3-Hydroxyoctanoyl-CoA <=> 3-Oxooctanoyl-CoA. (S)-3-Hydroxyoctanoyl-CoA + NAD+ <=> 3-Oxooctanoyl-CoA + NADH + H+ (R04745, EC 1.1.1.35). Catalysed by 3-hydroxyacyl-CoA dehydrogenase: NYR17_05440.
- 3-Oxooctanoyl-CoA <=> Hexanoyl-CoA + Acetyl-CoA. Hexanoyl-CoA + Acetyl-CoA <=> CoA + 3-Oxooctanoyl-CoA (R04747, EC 2.3.1.16). Catalysed by acetyl-CoA acyltransferase: NYR17_05435.
- (S)-Hydroxyhexanoyl-CoA <=> 3-Oxohexanoyl-CoA. (S)-Hydroxyhexanoyl-CoA + NAD+ <=> 3-Oxohexanoyl-CoA + NADH + H+ (R04748, EC 1.1.1.35). Catalysed by 3-hydroxyacyl-CoA dehydrogenase: NYR17_05440.
- 3-Oxohexanoyl-CoA <=> Butanoyl-CoA + Acetyl-CoA. Acetyl-CoA + Butanoyl-CoA <=> CoA + 3-Oxohexanoyl-CoA (R01177, EC 2.3.1.16, 2.3.1.9). Catalysed by acetyl-CoA C-acetyltransferase: NYR17_02580; acetyl-CoA acyltransferase: NYR17_05435.
- (S)-3-Hydroxybutanoyl-CoA <=> Acetoacetyl-CoA. (S)-3-Hydroxybutanoyl-CoA + NAD+ <=> Acetoacetyl-CoA + NADH + H+ (R01975, EC 1.1.1.35). Catalysed by 3-hydroxyacyl-CoA dehydrogenase: NYR17_05440.
- Acetoacetyl-CoA <=> Acetyl-CoA. 2 Acetyl-CoA <=> CoA + Acetoacetyl-CoA (R00238, EC 2.3.1.16, 2.3.1.9). Catalysed by acetyl-CoA C-acetyltransferase: NYR17_02580; acetyl-CoA acyltransferase: NYR17_05435.
- Hexadecanoic acid <=> Palmitoyl-CoA. ATP + Hexadecanoic acid + CoA <=> AMP + Palmitoyl-CoA + Diphosphate (R01280, EC 6.2.1.3). Catalysed by long-chain-fatty-acid---CoA ligase: NYR17_05290, NYR17_06835.
- Glutaryl-CoA => Crotonoyl-CoA. Glutaryl-CoA + FAD <=> FADH2 + Crotonoyl-CoA + CO2 (R02487, EC 1.3.8.6). Catalysed by glutaryl-CoA dehydrogenase: NYR17_06450.

[Modules complete in this genome]
- beta-Oxidation, acyl-CoA synthesis (M00086)
